# Predicted complex DSN1-PPP1CC-SPC25-SYCE1 and others
Organism: Homo sapiens
Complex Portal accession: CPX-26271

Components:
1. ZFYVE9 (Zinc finger FYVE domain-containing protein 9, UniProt O95405)
2. PPP1CC (Serine/threonine-protein phosphatase PP1-gamma catalytic subunit, UniProt P36873)
3. SYCE1 (Synaptonemal complex central element protein 1, UniProt Q8N0S2)
4. DSN1 (Kinetochore-associated protein DSN1 homolog, UniProt Q9H410)
5. SPC25 (Kinetochore protein Spc25, UniProt Q9HBM1)

Evidence: machine learning method evidence used in automatic assertion (ECO:0008004)